Nitrate reduction (assimilation) in Sphaerotilus hippei

Class: Nitrogen metabolism. Proteins placed by automatic annotation (unreviewed entries).

Other members. Genes: C7444_12154 (A0A318GV56), C7444_11543 (A0A318GWZ2)
